Cobalamin transport and metabolism - Alloactinosynnema sp. L-07
KEGG pathway alo04980
Organism: Alloactinosynnema sp. L-07 (Prokaryotes > Bacteria > Actinomycetota > Alloactinosynnema)
Genes are placed on KEGG's reference pathway by orthology. The organism may not use every step.
Class: Organismal Systems > Digestive system

Interactions and regulation (reference wiring, genes placed by orthology)
- Key: -> activation, -| inhibition, => induced expression, =| repressed expression, --- binding, -+- dissociation, ..> indirect effect, -/- lost interaction, ... state change.
- CRK59124 [MMAB] -> Cob(II)alamin (binding/association)
- Cobamide coenzyme -> CRK59810 [MUT]/CRK59811 [MUT]

Genes
- CRK56406: 5-methyltetrahydrofolate--homocysteine methyltransferase [K00548; EC 2.1.1.13]
- CRK56656: 5-methyltetrahydrofolate--homocysteine methyltransferase [K00548; EC 2.1.1.13]
- CRK59124: ATP:Cob(I)alamin adenosyltransferase [K00798; EC 2.5.1.17]
- CRK59810: Methylmalonyl-CoA mutase [K01847; EC 5.4.99.2]
- CRK59811: Methylmalonyl-CoA mutase [K01847; EC 5.4.99.2]
